14 > 1 > 2 > 7
Solanum tuberosum, MapMan bin assignment (Mercator4 v7, UniTato)

Identifier: 14.1.2.7
Parent bin: RNA biosynthesis > DNA-dependent RNA polymerase complexes > RNA polymerase II complex

Genes assigned to this bin (1):
- Soltu.DM.05G023420
